Protein glycosylation in Thioalkalivibrio paradoxus ARh 1

Class: Protein modification. Proteins placed by automatic annotation (unreviewed entries).

Other members. Genes: THITH_00365 (W0DS55)
